Organism: Ceratophyllum demersum
Source: MapMan bin assignment (PLAZA 5.0)

Genes assigned to this bin (1):
- CDE05G1497

MapMan bin: Protein homeostasis > autophagy > phagophore expansion > ATG12-ATG5-ATG16 conjugation system > ATG12-conjugation E2 protein (ATG10)
Identifier: 19.3.3.3.4
Parent bin: Protein homeostasis > autophagy > phagophore expansion > ATG12-ATG5-ATG16 conjugation system
